A KEGG organism pathway
Organism: Lolium perenne (perennial ryegrass) (Eukaryotes > Plants > Monocots > Grass family)
Derived from the reference map by orthology, which does not show that the pathway is active here.

Genes:
127291918: DNA-directed RNA polymerase I subunit 1 [K02999; EC 2.7.7.6]
127293186: DNA-directed RNA polymerase I subunit RPA12 [K03000]
127302482: DNA-directed RNA polymerase I subunit 2 [K03002; EC 2.7.7.6]
127341614: DNA-directed RNA polymerase I subunit RPA43 [K03004]
127295317: DNA-directed RNA polymerase I subunit RPA49 [K03005]
127314836: DNA-directed RNA polymerase II subunit RPB1 [K03006; EC 2.7.7.6]
127314840: DNA-directed RNA polymerase II subunit RPB1-like [K03006; EC 2.7.7.6]
127316691: DNA-directed RNA polymerases I, II, and III subunit RPABC4 [K03009]
127293677: DNA-directed RNA polymerase II subunit RPB2 [K03010; EC 2.7.7.6]
127300277: DNA-directed RNA polymerase II subunit RPB3 [K03011]
127308805: DNA-directed RNA polymerase II subunit RPB4 [K03012]
127314903: DNA-directed RNA polymerase II subunit RPB7 [K03015]
127312450: DNA-directed RNA polymerases I, II, and III subunit RPABC3 [K03016]
127308639: DNA-directed RNA polymerase III subunit 1-like [K03018; EC 2.7.7.6]
127315450: DNA-directed RNA polymerase III subunit 1-like [K03018; EC 2.7.7.6]
127306709: DNA-directed RNA polymerase III subunit RPC11 [K03019]
127308064: DNA-directed RNA polymerase III subunit 2 [K03021; EC 2.7.7.6]
127333653: DNA-directed RNA polymerase III subunit RPC8 [K03022]
127313531: DNA-directed RNA polymerase III subunit RPC6 [K03025]
127326199: DNA-directed RNA polymerases I and III subunit RPAC1 [K03027]
rpoA (5696608): RNA polymerase alpha subunit [K03040; EC 2.7.7.6]
rpoB (5696586): RNA polymerase beta subunit [K03043; EC 2.7.7.6]
rpoC1 (5696612): RNA polymerase beta ' subunit [K03046; EC 2.7.7.6]
rpoC2 (5696651): RNA polymerase beta '' subunit [K03046; EC 2.7.7.6]
127317124: DNA-directed RNA polymerase III subunit RPC5 [K14721]
127292176: LOW QUALITY PROTEIN: DNA-directed RNA polymerase IV subunit 1-like [K16250; EC 2.7.7.6]
127292178: DNA-directed RNA polymerase IV subunit 1-like isoform X1 [K16250; EC 2.7.7.6]
127300363: DNA-directed RNA polymerase V subunit 1-like isoform X1 [K16251; EC 2.7.7.6]
127308314: DNA-directed RNA polymerase V subunit 1-like [K16251; EC 2.7.7.6]
127346025: DNA-directed RNA polymerase V subunit 1-like [K16251; EC 2.7.7.6]
127321037: DNA-directed RNA polymerases IV and V subunit 2-like [K16252; EC 2.7.7.6]
127326288: DNA-directed RNA polymerases IV and V subunit 2-like [K16252; EC 2.7.7.6]
127336956: DNA-directed RNA polymerases IV and V subunit 2-like [K16252; EC 2.7.7.6]
127341533: DNA-directed RNA polymerases IV and V subunit 2-like isoform X1 [K16252; EC 2.7.7.6]
127336185: DNA-directed RNA polymerase III subunit RPC9 [K25304]

This pathway is RNA polymerase - Lolium perenne (perennial ryegrass).
KEGG pathway lper03020
Class: Genetic Information Processing > Transcription
